One subsystem of EMBL GEMs Desulforhopalus singaporensis DSM 12130, a genome-scale metabolic model of Desulforhopalus singaporensis DSM 12130: 13 reactions and 21 genes.
The model file names no subsystems; reactions are grouped by the subsystem or pathway that their identifiers have in BiGG, VMH, KEGG or MetaCyc, so a group may be only a fragment of its pathway.

reaction | equation | compartment | EC | gene rule | PMID
Acetate kinase | Acetate + ATP ⇌ Acetyl phosphate + ADP | cytosol | 2.7.2.15 | WP_092224537.1 | -
Phosphotransacetylase | Acetyl-CoA + Phosphate ⇌ Acetyl phosphate + CoA | cytosol | 2.3.1.8 | WP_092225759.1 | -
Acetyl-CoA synthetase | Acetate + ATP + CoA → Acetyl-CoA + AMP + Diphosphate | cytosol | 6.2.1.1 | WP_092219254.1 or WP_092220537.1 or WP_092223020.1 | -
Acetaldehyde dehydrogenase (acetylating) | Acetaldehyde + CoA + NAD+ ⇌ Acetyl-CoA + H+ + NADH | cytosol | 1.2.1.10 | WP_092223870.1 | -
Acetaldehyde dehydrogenase | Acetyl-CoA + 2 H+ + 2 NADH → CoA + Ethanol + 2 NAD+ | cytosol | - | WP_092223870.1 | -
Alcohol dehydrogenase (ethanol) | Ethanol + NAD+ ⇌ Acetaldehyde + H+ + NADH | cytosol | 1.1.1.71 | WP_092219242.1 or WP_092219246.1 or WP_092223870.1 or WP_092225741.1 or WP_092226014.1 | -
Alcohol dehydrogenase  reverse rxn  acetaldehyde   ethanol | Acetaldehyde + H+ + NADH → Ethanol + NAD+ | cytosol | 1.1.1.71 | WP_092225741.1 or WP_092226014.1 | -
Aldose reductase (acetol) | Acetol + H+ + NADPH → (S)-Propane-1,2-diol + NADP+ | cytosol | - | - | -
Lactate racemase | L-Lactate ⇌ D-Lactate | cytosol | 5.1.2.1 | WP_092219943.1 | -
Sodium transport out via ABC system | ATP [cytosol] + H2O [cytosol] + Sodium [cytosol] → ADP [cytosol] + H+ [cytosol] + Phosphate [cytosol] + Sodium [extracellular space] | several | 3.6.3.15, 3.6.3.7 | WP_092220358.1 and WP_092220459.1 | -
Oxaloacetate decarboxylase | H+ + Oxaloacetate → CO2 + Pyruvate | cytosol | 4.1.1.3 | WP_092220556.1 or (WP_092219591.1 and WP_092220567.1) | -
Pyruvate formate lyase | CoA + Pyruvate → Acetyl-CoA + Formate | cytosol | 2.3.1.54 | (WP_092219428.1 and WP_092220106.1) or (WP_092219688.1 and WP_092223066.1) | -
Pyruvate synthase | CoA + 2 Flavodoxin semi oxidized + Pyruvate → Acetyl-CoA + CO2 + 2 Flavodoxin reduced + H+ | cytosol | - | WP_092225455.1 | -

Subsystem: Pyruvate metabolism